Organism: Salvia bowleyana
Source: MapMan bin assignment (PLAZA 5.0)

Genes assigned to this bin (1):
- SalBow3G3633

MapMan bin: Solute transport > carrier-mediated transport > CDF superfamily > CDF family > iron/zinc cation transporter (Fe/Zn-CDF)
Identifier: 24.2.9.2.1
Parent bin: Solute transport > carrier-mediated transport > CDF superfamily > CDF family
